Type VI secretion system in Mariniblastus fucicola FC18

Genome GCF_008087665.1 (Planctomycetota); 1 of 25 orthologous groups present.

- Fha1, Type VI secretion system component, contains N-terminal FHA domain (COG3456): MFFC18_RS02455 (WP_084417147.1, 596 aa)
Not found in this genome: TssA (COG3515), TssB (COG3516), TssC (COG3517), TssD (COG3157), TssE (COG3518), TssF (COG3519), TssG (COG3520), TssI (COG3501), TssJ (COG3521), TssK (COG3522), TssL (COG3455), TssM (COG3523), TssN (COG6047), TssO (COG6048), PAAR (COG4104), TagF (COG3913), TagJ (COG4455), TagO (COG6040), Tai4 (COG6045), Tsi6 (COG6042), Tsi6 (COG6043), TsiV (COG6046), Tae4 (COG6044), VasL (COG6041)
